# Amino acid metabolism > degradation > branched-chain amino acid > branched-chain alpha-keto acid dehydrogenase complex > E1 2-oxoisovalerate dehydrogenase subcomplex > subunit alpha

Organism: Actinidia chinensis
Source: MapMan bin assignment (PLAZA 5.0)

Genes assigned to this bin (2):
- Actinidia29500
- Actinidia03432

Identifier: 4.2.7.2.1.1
Parent bin: Amino acid metabolism > degradation > branched-chain amino acid > branched-chain alpha-keto acid dehydrogenase complex > E1 2-oxoisovalerate dehydrogenase subcomplex
